Lysine metabolism in Erythrobacter litoralis HTCC2594
Subsystem of EMBL GEMs Erythrobacter litoralis HTCC2594, a genome-scale metabolic model of Erythrobacter litoralis HTCC2594. It holds 6 reactions and 7 genes.
The model file names no subsystems; reactions are grouped by the subsystem or pathway that their identifiers have in BiGG, VMH, KEGG or MetaCyc, so a group may be only a fragment of its pathway.

- L-Lysine + O2 -> CO2 + H+ + H2O + 5-Aminopentanamide in the cytosol. Lysine oxygenase (EC 1.13.12.2), no gene assigned.
- H2O + 5-Aminopentanamide -> 5-Aminopentanoate + Ammonia in the cytosol. APENTAMAH (EC 3.5.1.30), encoded by WP_011414467.1.
- 2-Oxoglutarate + 5-Aminopentanoate <-> L-Glutamate + 5-Oxopentanoate in the cytosol. 5-aminopentanoate:2-oxoglutarate aminotransferase (EC 2.6.1.48), no gene assigned.
- H2O + NAD+ + 5-Oxopentanoate -> 2 H+ + NADH + Glutarate in the cytosol. Glutarate-semialdehyde:NAD+ oxidoreductase (EC 1.2.1.20), encoded by WP_011414668.1 or WP_011414765.1 or WP_011414874.1 or WP_011415189.1.
- ATP + CoA + Glutarate -> ADP + Phosphate + Glutaryl-CoA in the cytosol. Glutaryl-CoA synthetase (EC 6.2.1.6), encoded by WP_011414522.1.
- FAD + H+ + Glutaryl-CoA -> Crotonoyl-CoA + CO2 + FADH2 in the cytosol. Glutaryl-CoA dehydrogenase (citosol) (EC 1.3.99.7), encoded by WP_011414760.1.